External stimuli response > pathogen > pattern-triggered immunity (PTI) network > fungal elicitor response > CERK1-LYK5 chitin receptor complex > component LYK5
Beta vulgaris, MapMan bin assignment (PLAZA 5.0)

Identifier: 26.9.1.2.1.1
Parent bin: External stimuli response > pathogen > pattern-triggered immunity (PTI) network > fungal elicitor response > CERK1-LYK5 chitin receptor complex

Genes assigned to this bin (1):
- EL10Ac7g17744
